Organism: Streptomyces niveus. Proteins placed by automatic annotation (unreviewed entries).

Sub-pathway: D-glyceraldehyde 3-phosphate and beta-D-fructose 6-phosphate from D-ribose 5-phosphate and D-xylulose 5-phosphate (non-oxidative stage)
Step 2 of 3: transaldolase (EC 2.2.1.2). Genes: tal (BBN63_09145, A0A1U9QRG2), tal (BBN63_26910, A0A1U9QYF8)
  D-sedoheptulose 7-phosphate + D-glyceraldehyde 3-phosphate = D-erythrose 4-phosphate + beta-D-fructose 6-phosphate [RHEA:17053]

Sub-pathway: D-ribulose 5-phosphate from D-glucose 6-phosphate (oxidative stage)
Step 1 of 3: glucose-6-phosphate dehydrogenase (NADP(+)) (EC 1.1.1.49); glucose-6-phosphate dehydrogenase [NAD(P)(+)] (EC 1.1.1.363). Genes: zwf (BBN63_26905, A0A1U9QZ99)
  D-glucose 6-phosphate + NADP(+) = 6-phospho-D-glucono-1,5-lactone + NADPH + H(+) [RHEA:15841]
Step 2 of 3: 6-phosphogluconolactonase (EC 3.1.1.31). Genes: pgl (BBN63_26895, A0A1U9QZL0)
  6-phospho-D-glucono-1,5-lactone + H2O = 6-phospho-D-gluconate + H(+) [RHEA:12556]
Step 3 of 3: phosphogluconate dehydrogenase (NADP(+)-dependent, decarboxylating) (EC 1.1.1.44). Genes: BBN63_03775 (A0A1U9QMI9)
  6-phospho-D-gluconate + NADP(+) = D-ribulose 5-phosphate + CO2 + NADPH [RHEA:10116]

Pathway: pentose phosphate pathway (carbohydrate degradation) in Streptomyces niveus.
